# Protein modification > targeting peptide maturation > mitochondrion > preprotein processing peptidase (ICP55)

Organism: Solanum lycopersicum
Source: MapMan bin assignment (MapMan store resource 539)

Genes assigned to this bin (2):
- LOC101254340 (intermediate cleaving peptidase 55, mitochondrial)
- LOC101268198 (uncharacterized LOC101268198)

Identifier: 18.11.2.3
Parent bin: Protein modification > targeting peptide maturation > mitochondrion
